AGORA2 Brachyspira aalborgi W1: Peptide metabolism
Organism: Brachyspira aalborgi W1
18 reactions and 4 genes.

1. Hydrolysis of L-alanyl-L-aspartate (ALAASP1c), EC 3.4.11.23
   L-alanyl-L-aspartate + H2O ⇌ L-alanine + L-aspartate  (cytosol)
   Genes: Brachyspira_aalborgi_W1__.RAST.CDS.1402 or Brachyspira_aalborgi_W1__.RAST.CDS.1954 or (Brachyspira_aalborgi_W1__.RAST.CDS.1416 or Brachyspira_aalborgi_W1__.RAST.CDS.416)

2. Hydrolysis of L-alanyl-L-glutamine (ALAGLN1c), EC 3.4.11.23
   L-alanyl-L-glutamine + H2O ⇌ L-alanine + L-glutamine  (cytosol)
   Genes: Brachyspira_aalborgi_W1__.RAST.CDS.1402 or Brachyspira_aalborgi_W1__.RAST.CDS.1954 or (Brachyspira_aalborgi_W1__.RAST.CDS.416 or Brachyspira_aalborgi_W1__.RAST.CDS.1416)

3. Hydrolysis of L-alanyl-L-glutamate (ALAGLU1c), EC 3.4.11.23
   L-alanyl-L-glutamate + H2O ⇌ L-alanine + L-glutamate  (cytosol)
   Genes: Brachyspira_aalborgi_W1__.RAST.CDS.1402 or Brachyspira_aalborgi_W1__.RAST.CDS.1954 or (Brachyspira_aalborgi_W1__.RAST.CDS.1416 or Brachyspira_aalborgi_W1__.RAST.CDS.416)

4. Hydrolysis of L-alanylglycine (ALAGLY1c), EC 3.4.11.23
   L-alanylglycine + H2O ⇌ L-alanine + Glycine  (cytosol)
   Genes: Brachyspira_aalborgi_W1__.RAST.CDS.1402 or Brachyspira_aalborgi_W1__.RAST.CDS.1954 or (Brachyspira_aalborgi_W1__.RAST.CDS.416 or Brachyspira_aalborgi_W1__.RAST.CDS.1416)

5. Hydrolysis of L-alanyl-L-histidine (ALAHIS1c), EC 3.4.11.23
   L-alanyl-L-histidine + H2O ⇌ L-alanine + L-histidine  (cytosol)
   Genes: Brachyspira_aalborgi_W1__.RAST.CDS.1402 or Brachyspira_aalborgi_W1__.RAST.CDS.1954 or (Brachyspira_aalborgi_W1__.RAST.CDS.416 or Brachyspira_aalborgi_W1__.RAST.CDS.1416)

6. Hydrolysis of L-alanyl-L-leucine (ALALEU1c), EC 3.4.11.23
   L-alanyl-L-leucine + H2O ⇌ L-alanine + L-leucine  (cytosol)
   Genes: Brachyspira_aalborgi_W1__.RAST.CDS.1402 or Brachyspira_aalborgi_W1__.RAST.CDS.1954 or (Brachyspira_aalborgi_W1__.RAST.CDS.416 or Brachyspira_aalborgi_W1__.RAST.CDS.1416)

7. Hydrolysis of L-alanyl-L-threonine (ALATHR1c), EC 3.4.11.23
   L-alanyl-L-threonine + H2O ⇌ L-alanine + L-threonine  (cytosol)
   Genes: Brachyspira_aalborgi_W1__.RAST.CDS.1402 or Brachyspira_aalborgi_W1__.RAST.CDS.1954 or (Brachyspira_aalborgi_W1__.RAST.CDS.416 or Brachyspira_aalborgi_W1__.RAST.CDS.1416)

8. Hydrolysis of L-methionyl-L-alanine (METALA1c), EC 3.4.11.23
   H2O + L-methionyl-L-alanine ⇌ L-alanine + L-methionine  (cytosol)
   Genes: Brachyspira_aalborgi_W1__.RAST.CDS.1402 or Brachyspira_aalborgi_W1__.RAST.CDS.1954 or (Brachyspira_aalborgi_W1__.RAST.CDS.416 or Brachyspira_aalborgi_W1__.RAST.CDS.1416)

9. Hydrolysis of Glycyl-L-methionine (GLYMET1c), EC 3.4.11.23
   Glycyl-L-methionine + H2O ⇌ Glycine + L-methionine  (cytosol)
   Genes: Brachyspira_aalborgi_W1__.RAST.CDS.1402 or Brachyspira_aalborgi_W1__.RAST.CDS.1954 or (Brachyspira_aalborgi_W1__.RAST.CDS.1416 or Brachyspira_aalborgi_W1__.RAST.CDS.416)

10. Hydrolysis of Glycyl-L-asparagine (GLYASN1c), EC 3.4.11.23
   Glycyl-L-asparagine + H2O ⇌ L-asparagine + Glycine  (cytosol)
   Genes: Brachyspira_aalborgi_W1__.RAST.CDS.1402 or Brachyspira_aalborgi_W1__.RAST.CDS.1954 or (Brachyspira_aalborgi_W1__.RAST.CDS.1416 or Brachyspira_aalborgi_W1__.RAST.CDS.416)

11. Hydrolysis of Glycyl-L-aspartate (GLYASP1c), EC 3.4.11.23
   Glycyl-L-aspartate + H2O ⇌ L-aspartate + Glycine  (cytosol)
   Genes: Brachyspira_aalborgi_W1__.RAST.CDS.1402 or Brachyspira_aalborgi_W1__.RAST.CDS.1954 or (Brachyspira_aalborgi_W1__.RAST.CDS.1416 or Brachyspira_aalborgi_W1__.RAST.CDS.416)

12. Hydrolysis of Glycyl-L-glutamine (GLYGLN1c), EC 3.4.11.23
   Glycyl-L-glutamine + H2O ⇌ L-glutamine + Glycine  (cytosol)
   Genes: Brachyspira_aalborgi_W1__.RAST.CDS.1402 or Brachyspira_aalborgi_W1__.RAST.CDS.1954 or (Brachyspira_aalborgi_W1__.RAST.CDS.416 or Brachyspira_aalborgi_W1__.RAST.CDS.1416)

13. Hydrolysis of Glycyl-L-glutamate (GLYGLU1c), EC 3.4.11.23
   Glycyl-L-glutamate + H2O ⇌ L-glutamate + Glycine  (cytosol)
   Genes: Brachyspira_aalborgi_W1__.RAST.CDS.1402 or Brachyspira_aalborgi_W1__.RAST.CDS.1954 or (Brachyspira_aalborgi_W1__.RAST.CDS.1416 or Brachyspira_aalborgi_W1__.RAST.CDS.416)

14. Hydrolysis of Glycylleucine (GLYLEUHYDROc), EC 3.4.11.2
   Glycylleucine + H2O ⇌ Glycine + L-leucine  (cytosol)
   Genes: Brachyspira_aalborgi_W1__.RAST.CDS.1402 or Brachyspira_aalborgi_W1__.RAST.CDS.1954 or (Brachyspira_aalborgi_W1__.RAST.CDS.1416 or Brachyspira_aalborgi_W1__.RAST.CDS.416)

15. Hydrolysis of Glycylphenylalanine (GLYPHEHYc), EC 3.4.11.2
   Glycylphenylalanine + H2O ⇌ Glycine + L-phenylalanine  (cytosol)
   Genes: Brachyspira_aalborgi_W1__.RAST.CDS.1402 or Brachyspira_aalborgi_W1__.RAST.CDS.1954 or (Brachyspira_aalborgi_W1__.RAST.CDS.416 or Brachyspira_aalborgi_W1__.RAST.CDS.1416)

16. Hydrolysis of Prolylglycine (GLYPROPRO1c), EC 3.4.13.18
   Glycylproline + H2O ⇌ Glycine + L-proline  (cytosol)
   Genes: Brachyspira_aalborgi_W1__.RAST.CDS.1402 or Brachyspira_aalborgi_W1__.RAST.CDS.1954 or (Brachyspira_aalborgi_W1__.RAST.CDS.416 or Brachyspira_aalborgi_W1__.RAST.CDS.1416)

17. Hydrolysis of Glycyl-L-tyrosine (GLYTYR1c), EC 3.4.11.23
   Glycyl-L-tyrosine + H2O ⇌ Glycine + L-tyrosine  (cytosol)
   Genes: Brachyspira_aalborgi_W1__.RAST.CDS.1402 or Brachyspira_aalborgi_W1__.RAST.CDS.1954 or (Brachyspira_aalborgi_W1__.RAST.CDS.1416 or Brachyspira_aalborgi_W1__.RAST.CDS.416)

18. Gly-Cys aminopeptidase (AMPTASEGC)
   Gly-Cys + H2O → L-cysteine + Glycine  (cytosol)
   Genes: Brachyspira_aalborgi_W1__.RAST.CDS.1402 or Brachyspira_aalborgi_W1__.RAST.CDS.1954 or (Brachyspira_aalborgi_W1__.RAST.CDS.416 or Brachyspira_aalborgi_W1__.RAST.CDS.1416)